Lipoprotein biosynthesis (N-acyl transfer) in Acinetobacter dispersus

Class: Protein modification. Proteins placed by automatic annotation (unreviewed entries).

Member: apolipoprotein N-acyltransferase (EC 2.3.1.269). Genes: lnt (F904_03459, N9MKW3)
  N-terminal S-1,2-diacyl-sn-glyceryl-L-cysteinyl-[lipoprotein] + a glycerophospholipid = N-acyl-S-1,2-diacyl-sn-glyceryl-L-cysteinyl-[lipoprotein] + a 2-acyl-sn-glycero-3-phospholipid + H(+) [RHEA:48228]
